CTP biosynthesis via salvage pathway in Moritella marina ATCC 15381

Class: Pyrimidine metabolism. Proteins placed by automatic annotation (unreviewed entries).

Sub-pathway: CTP from cytidine
Step 1 of 3: uridine/cytidine kinase (EC 2.7.1.48). Genes: udk (FR932_05590, A0A5J6WH60)
  cytidine + ATP = CMP + ADP + H(+) [RHEA:24674]
  uridine + ATP = UMP + ADP + H(+) [RHEA:16825]
